Organism: Cardamine hirsuta
Source: MapMan bin assignment (PLAZA 5.0)

Genes assigned to this bin (2):
- CARHR013390
- CARHR147350

MapMan bin: Protein homeostasis > ubiquitin-proteasome system > 26S proteasome > 20S core particle > beta-type components > component beta type-5
Identifier: 19.2.5.1.2.5
Parent bin: Protein homeostasis > ubiquitin-proteasome system > 26S proteasome > 20S core particle > beta-type components
